Organism: Ureibacillus massiliensis 4400831 = CIP 108448 = CCUG 49529. Proteins placed by automatic annotation (unreviewed entries).

Sub-pathway: 2-amino-4-hydroxy-6-hydroxymethyl-7,8-dihydropteridine diphosphate from 7,8-dihydroneopterin triphosphate
Step 3 of 4: dihydroneopterin aldolase (EC 4.1.2.25). Genes: CD30_17485 (A0A0A3IX09)
  7,8-dihydroneopterin = 6-hydroxymethyl-7,8-dihydropterin + glycolaldehyde [RHEA:10540]
Step 4 of 4: 2-amino-4-hydroxy-6-hydroxymethyldihydropteridine diphosphokinase (EC 2.7.6.3). Genes: CD30_17490 (A0A0A3JQF1)
  6-hydroxymethyl-7,8-dihydropterin + ATP = (7,8-dihydropterin-6-yl)methyl diphosphate + AMP + H(+) [RHEA:11412]

Sub-pathway: 7,8-dihydrofolate from 2-amino-4-hydroxy-6-hydroxymethyl-7,8-dihydropteridine diphosphate and 4-aminobenzoate
Step 1 of 2: dihydropteroate synthase (EC 2.5.1.15). Genes: CD30_17480 (A0A0A3J0M5)
  (7,8-dihydropterin-6-yl)methyl diphosphate + 4-aminobenzoate = 7,8-dihydropteroate + diphosphate [RHEA:19949]

Sub-pathway: 5,6,7,8-tetrahydrofolate from 7,8-dihydrofolate
Step 1 of 1: dihydrofolate reductase (EC 1.5.1.3). Genes: CD30_16495 (A0A0A3J1E2)
  (6S)-5,6,7,8-tetrahydrofolate + NADP(+) = 7,8-dihydrofolate + NADPH + H(+) [RHEA:15009]

Pathway: tetrahydrofolate biosynthesis (cofactor biosynthesis) in Ureibacillus massiliensis 4400831 = CIP 108448 = CCUG 49529.
